A KEGG organism pathway
Organism: Neophocaena asiaeorientalis asiaeorientalis (Yangtze finless porpoise) (Eukaryotes > Animals > Mammals > Artiodactyla)
Derived from the reference map by orthology, which does not show that the pathway is active here.

Interactions and regulation (reference wiring, genes placed by orthology)
Key: -> activation, -| inhibition, => induced expression, =| repressed expression, --- binding, -+- dissociation, ..> indirect effect, -/- lost interaction, ... state change.
PTEN -/- Phosphatidylinositol-3,4,5-trisphosphate
EGF -> EGFR
EGFR -> PIK3CD group (PIK3CD, PIK3CB, PIK3CA, PIK3R3, PIK3R1, PIK3R2); GRB2
GRB2 -> SOS2/SOS1
SOS2/SOS1 -> HRAS/KRAS/NRAS
HRAS/KRAS/NRAS -> BRAF/RAF1/ARAF
BRAF/RAF1/ARAF -> MAP2K1/MAP2K2 (phosphorylation)
MAP2K1/MAP2K2 -> MAPK3/MAPK1 (phosphorylation)
MAPK3/MAPK1 -> ELK1 (phosphorylation)
PIK3CD group is linked to PDPK1 and ILK via Phosphatidylinositol-3,4,5-trisphosphate
ILK -> AKT3/AKT1/AKT2 (phosphorylation)
AKT3/AKT1/AKT2 -| CASP9; BAD; FOXO3 (phosphorylation)
PDPK1 -> AKT3/AKT1/AKT2 (phosphorylation)
KRAS -> BRAF/RAF1/ARAF
the complex of AXIN1/AXIN2 + GSK3B + APC2/APC -/- CTNNB1
CTNNB1 -> TCF7 group (TCF7, TCF7L1, TCF7L2, LEF1)
TCF7 group => MYC; CCND1
TP53 -/- CDKN1A; GADD45G/GADD45A/GADD45B; BAX; BAK1; DDB2; POLK

Genes
PIK3CD (112402798): phosphatidylinositol 4,5-bisphosphate 3-kinase catalytic subunit delta isoform isoform X1 [K00922; EC 2.7.1.153]
PIK3CB (112403325): phosphatidylinositol 4,5-bisphosphate 3-kinase catalytic subunit beta isoform [K00922; EC 2.7.1.153]
PIK3CA (112406349): LOW QUALITY PROTEIN: phosphatidylinositol 4,5-bisphosphate 3-kinase catalytic subunit alpha isoform [K00922; EC 2.7.1.153]
PTEN (112399575): phosphatidylinositol 3,4,5-trisphosphate 3-phosphatase and dual-specificity protein phosphatase PTEN [K01110; EC 3.1.3.16, 3.1.3.48, 3.1.3.67]
APC2 (112396302): adenomatous polyposis coli protein 2 [K02085]
APC (112398645): adenomatous polyposis coli protein isoform X1 [K02085]
CTNNB1 (112405503): catenin beta-1 [K02105]
AXIN1 (112409352): axin-1 isoform X1 [K02157]
BAD (112402326): bcl2-associated agonist of cell death [K02158]
BAX (112415661): apoptosis regulator BAX [K02159]
TCF7 (112399678): transcription factor 7 isoform X1 [K02620]
PIK3R3 (112400438): phosphatidylinositol 3-kinase regulatory subunit gamma [K02649]
PIK3R1 (112404930): phosphatidylinositol 3-kinase regulatory subunit alpha isoform X1 [K02649]
PIK3R2 (112414874): phosphatidylinositol 3-kinase regulatory subunit beta [K02649]
HRAS (112402519): GTPase HRas isoform X1 [K02833]
GSK3B (112415982): glycogen synthase kinase-3 beta isoform X1 [K03083; EC 2.7.11.26]
SOS2 (112391586): son of sevenless homolog 2 isoform X1 [K03099]
SOS1 (112405189): son of sevenless homolog 1 isoform X1 [K03099]
POLK (112391413): DNA polymerase kappa [K03511; EC 2.7.7.7]
EGF (112397683): pro-epidermal growth factor isoform X1 [K04357]
EGFR (112412693): epidermal growth factor receptor isoform X1 [K04361; EC 2.7.10.1]
GRB2 (112410317): growth factor receptor-bound protein 2 [K04364]
BRAF (112398096): serine/threonine-protein kinase B-raf isoform X1 [K04365; EC 2.7.11.1]
RAF1 (112407243): RAF proto-oncogene serine/threonine-protein kinase isoform X1 [K04366; EC 2.7.11.1]
MAP2K1 (112393112): dual specificity mitogen-activated protein kinase kinase 1 [K04368; EC 2.7.12.2]
MAP2K2 (112400165): dual specificity mitogen-activated protein kinase kinase 2 [K04369; EC 2.7.12.2]
MAPK3 (112399342): mitogen-activated protein kinase 3 [K04371; EC 2.7.11.24]
MAPK1 (112412232): mitogen-activated protein kinase 1 [K04371; EC 2.7.11.24]
ELK1 (112402600): ETS domain-containing protein Elk-1 isoform X1 [K04375]
MYC (112397143): myc proto-oncogene protein isoform X1 [K04377]
AXIN2 (112410145): axin-2 [K04385]
CASP9 (112402819): caspase-9 [K04399; EC 3.4.22.62]
GADD45G (112390848): growth arrest and DNA damage-inducible protein GADD45 gamma [K04402]
GADD45A (112392793): growth arrest and DNA damage-inducible protein GADD45 alpha [K04402]
GADD45B (112396403): growth arrest and DNA damage-inducible protein GADD45 beta [K04402]
TP53 (112401891): cellular tumor antigen p53 [K04451]
AKT3 (112405757): RAC-gamma serine/threonine-protein kinase isoform X1 [K04456; EC 2.7.11.1]
AKT1 (112408453): RAC-alpha serine/threonine-protein kinase [K04456; EC 2.7.11.1]
AKT2 (112415459): RAC-beta serine/threonine-protein kinase [K04456; EC 2.7.11.1]
TCF7L1 (112399043): transcription factor 7-like 1 isoform X1 [K04490]
TCF7L2 (112406953): transcription factor 7-like 2 isoform X1 [K04491]
LEF1 (112397669): lymphoid enhancer-binding factor 1 isoform X1 [K04492]
CCND1 (112402178): G1/S-specific cyclin-D1 [K04503]
ERBB2 (112398419): receptor tyrosine-protein kinase erbB-2 [K05083; EC 2.7.10.1]
CDH1 (112392355): cadherin-1 [K05689]
112400428: LOW QUALITY PROTEIN: catenin alpha-1-like [K05691]
CTNNA1 (112404357): catenin alpha-1 [K05691]
CTNNA3 (112413534): LOW QUALITY PROTEIN: catenin alpha-3 [K05691]
CTNNA2 (112414111): catenin alpha-2 isoform X1 [K05691]
ILK (112407651): integrin-linked protein kinase isoform X1 [K06272; EC 2.7.11.1]
PDPK1 (112409350): 3-phosphoinositide-dependent protein kinase 1 isoform X1 [K06276; EC 2.7.11.1]
CDKN1A (112414074): cyclin-dependent kinase inhibitor 1 [K06625]
KRAS (112391643): GTPase KRas isoform X1 [K07827]
NRAS (112413065): GTPase NRas [K07828]
MLH1 (112407000): DNA mismatch repair protein MLH1 [K08734]
ARAF (112402589): serine/threonine-protein kinase A-Raf isoform X1 [K08845; EC 2.7.11.1]
FOXO3 (112406578): forkhead box protein O3 [K09408]
DDB2 (112402084): DNA damage-binding protein 2 isoform X1 [K10140]
BAK1 (112414038): bcl-2 homologous antagonist/killer isoform X1 [K14021]

This pathway is Endometrial cancer - Neophocaena asiaeorientalis asiaeorientalis (Yangtze finless porpoise).
KEGG pathway nasi05213
Class: Human Diseases > Cancer: specific types

Endometrial cancer (EC) is the most common gynaecological malignancy and the fourth most common malignancy in women in the developed world after breast, colorectal and lung cancer. Two types of endometrial carcinoma are distinguished with respect to biology and clinical course. Type-I carcinoma is related to hyperestrogenism by association with endometrial hyperplasia, frequent expression of estrogen and progesterone receptors and younger age, whereas type-II carcinoma is unrelated to estrogen, associated with atrophic endometrium, frequent lack of estrogen and progesterone receptors and older age. The morphologic differences in these cancers are mirrored in their molecular genetic profile with type I showing defects in DNA-mismatch repair and mutations in PTEN, K-ras, and beta-catenin, and type II showing aneuploidy, p53 mutations, and her2/neu amplification.
